L-arginine biosynthesis in Senegalimassilia anaerobia

Class: Amino-acid biosynthesis. Proteins placed by automatic annotation (unreviewed entries).

Sub-pathway: N(2)-acetyl-L-ornithine from L-glutamate
Step 1 of 4: amino-acid N-acetyltransferase (EC 2.3.1.1); glutamate N-acetyltransferase (EC 2.3.1.35). Genes: argJ (C1880_08420, A0A369L767)
  L-glutamate + acetyl-CoA = N-acetyl-L-glutamate + CoA + H(+) [RHEA:24292]
  N(2)-acetyl-L-ornithine + L-glutamate = N-acetyl-L-glutamate + L-ornithine [RHEA:15349]
Step 2 of 4: acetylglutamate kinase (EC 2.7.2.8). Genes: argB (C1880_08415, A0A369L8R5)
  N-acetyl-L-glutamate + ATP = N-acetyl-L-glutamyl 5-phosphate + ADP [RHEA:14629]
Step 3 of 4: N-acetyl-gamma-glutamyl-phosphate reductase (EC 1.2.1.38). Genes: argC (C1880_08425, A0A369L9E7)
  N-acetyl-L-glutamate 5-semialdehyde + phosphate + NADP(+) = N-acetyl-L-glutamyl 5-phosphate + NADPH + H(+) [RHEA:21588]

Sub-pathway: carbamoyl phosphate from bicarbonate
Step 1 of 1: carbamoyl-phosphate synthase (glutamine-hydrolyzing) (EC 6.3.5.5). Genes: carA (C1880_06495, A0A369L8E7)
  hydrogencarbonate + L-glutamine + 2 ATP + H2O = carbamoyl phosphate + L-glutamate + 2 ADP + phosphate + 2 H(+) [RHEA:18633]
  L-glutamine + H2O = L-glutamate + NH4(+) [RHEA:15889]
Step 1 of 1: carbamoyl-phosphate synthase (glutamine-hydrolyzing) (EC 6.3.5.5); carbamoyl-phosphate synthase (ammonia) (EC 6.3.4.16). Genes: carB (C1880_06500, A0A369L6C7)
  hydrogencarbonate + L-glutamine + 2 ATP + H2O = carbamoyl phosphate + L-glutamate + 2 ADP + phosphate + 2 H(+) [RHEA:18633]
  hydrogencarbonate + NH4(+) + 2 ATP = carbamoyl phosphate + 2 ADP + phosphate + 2 H(+) [RHEA:18029]

Sub-pathway: L-arginine from L-ornithine and carbamoyl phosphate
Step 2 of 3: argininosuccinate synthase (EC 6.3.4.5). Genes: argG (C1880_08400, A0A369L3C0)
  L-citrulline + L-aspartate + ATP = 2-(N(omega)-L-arginino)succinate + AMP + diphosphate + H(+) [RHEA:10932]
Step 3 of 3: argininosuccinate lyase (EC 4.3.2.1). Genes: argH (C1880_08395, A0A369L5U1)
  2-(N(omega)-L-arginino)succinate = fumarate + L-arginine [RHEA:24020]

Not placed at a step:
Other members. Genes: argR (C1880_08405, A0A369L5A3)
